# Nucleotide metabolism > purines > phosphotransfers

Organism: Calamus simplicifolius
Source: MapMan bin assignment (PLAZA 5.0)

Nucleotide metabolism > purines > phosphotransfers > adenylate kinase (8):
CALSI_Maker00001586, CALSI_Maker00012115, CALSI_Maker00014968, CALSI_Maker00017597, CALSI_Maker00020048, CALSI_Maker00020759, CALSI_Maker00032338, CALSI_Maker00044030

Nucleotide metabolism > purines > phosphotransfers > guanylate kinase (3):
CALSI_Maker00013931, CALSI_Maker00026724, CALSI_Maker00031119

Identifier: 6.1.4
Parent bin: Nucleotide metabolism > purines
Child terms with annotated genes: Nucleotide metabolism > purines > phosphotransfers > adenylate kinase (8); Nucleotide metabolism > purines > phosphotransfers > guanylate kinase (3)
